Pathway: Oxidative phosphorylation - Hwangdonia lutea
KEGG pathway hws00190
Organism: Hwangdonia lutea (Prokaryotes > Bacteria > Bacteroidota > Hwangdonia)
Projected from a reference pathway through KEGG orthologs, so not all of it need apply to this organism.
Only part of this genome's gene assignments is listed here.
Class: Metabolism > Energy metabolism

Reactions:
- Succinate + Quinone => Fumarate + Hydroquinone. Quinone + Succinate <=> Hydroquinone + Fumarate (R02164, EC 1.3.5.1). Catalysed by succinate dehydrogenase flavoprotein subunit: RNZ46_05825; succinate dehydrogenase cytochrome b subunit: RNZ46_05820.

Other genes on the map:
- ppk1 (RNZ46_13795): polyphosphate kinase [K00937; EC 2.7.4.1]
- atpB (RNZ46_07330): F-type H+-transporting ATPase subunit a [K02108]
- atpE (RNZ46_07335): F-type H+-transporting ATPase subunit c [K02110]
- atpA (RNZ46_07350): F-type H+/Na+-transporting ATPase subunit alpha [K02111; EC 7.1.2.2, 7.2.2.1]
- atpD (RNZ46_05445): F-type H+/Na+-transporting ATPase subunit beta [K02112; EC 7.1.2.2, 7.2.2.1]
- atpH (RNZ46_07345): F-type H+-transporting ATPase subunit delta [K02113]
- atpG (RNZ46_07355): F-type H+-transporting ATPase subunit gamma [K02115]
- cyoE (RNZ46_08800): heme o synthase [K02257; EC 2.5.1.141]
- RNZ46_08730: cbb3-type cytochrome c oxidase subunit I [K02274; EC 7.1.1.9]
- RNZ46_08725: cytochrome c oxidase subunit II [K02275; EC 7.1.1.9]
- RNZ46_08805: cytochrome c oxidase subunit 3 [K02276; EC 7.1.1.9]
- ccoN (RNZ46_10500): cytochrome c oxidase cbb3-type subunit I/II [K15862; EC 7.1.1.9]

Modules complete in this genome:
- Cytochrome c oxidase, cbb3-type (M00156)
- Cytochrome c oxidase, prokaryotes (M00155)
- F-type ATPase, prokaryotes and chloroplasts (M00157)
